Organism: Davidia involucrata
Source: MapMan bin assignment (PLAZA 5.0)

Genes assigned to this bin (1):
- Dinv32860

MapMan bin: Carbohydrate metabolism > nucleotide sugar biosynthesis > GDP-D-mannose biosynthesis > GDP-D-mannose pyrophosphohydrolase (NUDT9)
Identifier: 3.13.1.3
Parent bin: Carbohydrate metabolism > nucleotide sugar biosynthesis > GDP-D-mannose biosynthesis
